A KEGG organism pathway
Organism: Leucobacter coleopterorum (Prokaryotes > Bacteria > Actinomycetota > Leucobacter)
The steps and any description are KEGG's general ones. This genome's genes are matched to them by orthology.
Only part of this genome's gene assignments is listed here.

## Genes
- alr (G7066_04890): alanine racemase [K01775; EC 5.1.1.1]
- G7066_08300: D-alanine--D-alanine ligase [K01921; EC 6.3.2.4]
- G7066_06080: UDP-N-acetylmuramoyl-tripeptide--D-alanyl-D-alanine ligase [K01929; EC 6.3.2.10]
- G7066_11715: M15 family metallopeptidase [K07260; EC 3.4.17.14]

Name of this pathway: Vancomycin resistance - Leucobacter coleopterorum
KEGG pathway leb01502
Class: Human Diseases > Drug resistance: antimicrobial
